PIK3CB
Organism: Homo sapiens
Evidence: text mining, prediction, high-throughput screens or automatic expansion of pathway diagrams; not curated as such by hand
Identifier: P42338
Protein name: Phosphatidylinositol 4,5-bisphosphate 3-kinase catalytic subunit beta isoform

Text-mined or predicted regulation:
STAT1 (Signal transducer and activator of transcription 1-alpha/beta) induces transcription of PIK3CB [ExTRI, PAZAR, DoRothEA confidence D; PMID 23365759]
Transcription factors without a cited paper, each regulates transcription of PIK3CB: CEBPA, ESR1, ETS1, FOS, FOXA1, HNF4A, MITF, TAL1, VDR [PAZAR, DoRothEA confidence D]; CTCF [ARACNe-GTEx, PAZAR, DoRothEA confidence D]; ETV4, HHEX, IRF2, MEIS1, MEIS2, PKNOX1, TERF2, ZNF24, ZNF384 [ReMap, DoRothEA confidence D]; GATA2 [JASPAR, PAZAR, DoRothEA confidence C]; GATA3, TFAP2C [HOCOMOCO, PAZAR, DoRothEA confidence C]; TRIM28 [ENCODE-proximal]